Glycerophospholipid metabolism in Marinobacter lipolyticus SM19

Class: Membrane lipid metabolism. Proteins placed by automatic annotation (unreviewed entries).

Member: glycerol-3-phosphate dehydrogenase [NAD(P)(+)] (EC 1.1.1.94); glycerol-3-phosphate dehydrogenase (NAD(+)) (EC 1.1.1.8). Genes: gpsA (MARLIPOL_07614, R8B202)
  sn-glycerol 3-phosphate + NAD(+) = dihydroxyacetone phosphate + NADH + H(+) [RHEA:11092]
  sn-glycerol 3-phosphate + NADP(+) = dihydroxyacetone phosphate + NADPH + H(+) [RHEA:11096]
